Nucleotide metabolism > deoxynucleotides > biosynthesis > thymidylate synthase
Spirodela polyrhiza, MapMan bin assignment (MapMan store resource 545)

Identifier: 6.3.1.2
Parent bin: Nucleotide metabolism > deoxynucleotides > biosynthesis

Genes assigned to this bin (1):
- spipo19g0010200
